Organism: Lipotes vexillifer. Proteins placed by automatic annotation (unreviewed entries).

Sub-pathway: lanosterol from farnesyl diphosphate
Step 1 of 3: squalene synthase (EC 2.5.1.21). Genes: FDFT1 (A0A340YIC4)
  2 (2E,6E)-farnesyl diphosphate + NADH + H(+) = squalene + 2 diphosphate + NAD(+) [RHEA:32299]
  2 (2E,6E)-farnesyl diphosphate + NADPH + H(+) = squalene + 2 diphosphate + NADP(+) [RHEA:32295]
  presqualene diphosphate + NADH + H(+) = squalene + diphosphate + NAD(+) [RHEA:22228]
  presqualene diphosphate + NADPH + H(+) = squalene + diphosphate + NADP(+) [RHEA:22232]
  2 (2E,6E)-farnesyl diphosphate = presqualene diphosphate + diphosphate [RHEA:22672]
Step 1 of 3: squalene synthase (EC 2.5.1.21). Genes: FDFT1 (A0A340YBW2)
  2 (2E,6E)-farnesyl diphosphate + NADH + H(+) = squalene + 2 diphosphate + NAD(+) [RHEA:32299]
  2 (2E,6E)-farnesyl diphosphate + NADPH + H(+) = squalene + 2 diphosphate + NADP(+) [RHEA:32295]
  presqualene diphosphate + NADH + H(+) = squalene + diphosphate + NAD(+) [RHEA:22228]
  2 (2E,6E)-farnesyl diphosphate = presqualene diphosphate + diphosphate [RHEA:22672]
  presqualene diphosphate + NADPH + H(+) = squalene + diphosphate + NADP(+) [RHEA:22232]
Step 2 of 3: squalene monooxygenase (EC 1.14.14.17). Genes: SQLE (A0A340X481)
  squalene + reduced [NADPH--hemoprotein reductase] + O2 = (S)-2,3-epoxysqualene + oxidized [NADPH--hemoprotein reductase] + H2O + H(+) [RHEA:25282]

Pathway: lanosterol biosynthesis (terpene metabolism) in Lipotes vexillifer.
